Acetyl-CoA biosynthesis in Lactobacillus helveticus DPC 4571

Class: Metabolic intermediate biosynthesis. Proteins placed by automatic annotation (unreviewed entries).

Sub-pathway: acetyl-CoA from acetate
Step 1 of 2: acetate kinase (EC 2.7.2.1). Genes: ackA (lhv_0497, A8YTV4), ackA (lhv_0785, A8YUH8), ackA (lhv_2003, A8YXW8)
  acetate + ATP = acetyl phosphate + ADP [RHEA:11352]
